Adenosylcobalamin biosynthesis in Aromatoleum aromaticum EbN1

Class: Cofactor biosynthesis. Proteins placed by automatic annotation (unreviewed entries).

Sub-pathway: adenosylcobalamin from cob(II)yrinate a,c-diamide
Step 2 of 7: corrinoid adenosyltransferase (EC 2.5.1.17). Genes: cobO (ebA4023, Q5P2Q8)
  2 cob(II)yrinate a,c diamide + reduced [electron-transfer flavoprotein] + 2 ATP = 2 adenosylcob(III)yrinate a,c-diamide + 2 triphosphate + oxidized [electron-transfer flavoprotein] + 3 H(+) [RHEA:11528]
  2 cob(II)alamin + reduced [electron-transfer flavoprotein] + 2 ATP = 2 adenosylcob(III)alamin + 2 triphosphate + oxidized [electron-transfer flavoprotein] + 3 H(+) [RHEA:28671]
Step 5 of 7: adenosylcobinamide-phosphate guanylyltransferase (EC 2.7.7.62); adenosylcobinamide kinase (EC 2.7.1.156). Genes: cobU (ebA4011, Q5P2R3)
  adenosylcob(III)inamide phosphate + GTP + H(+) = adenosylcob(III)inamide-GDP + diphosphate [RHEA:22712]
  adenosylcob(III)inamide + GTP = adenosylcob(III)inamide phosphate + GDP + H(+) [RHEA:15765]
  adenosylcob(III)inamide + ATP = adenosylcob(III)inamide phosphate + ADP + H(+) [RHEA:15769]

Not placed at a step:
Member: threonine-phosphate decarboxylase (EC 4.1.1.81). Genes: cobC (ebA2133, Q3V7G3)
  O-phospho-L-threonine + H(+) = (R)-1-aminopropan-2-yl phosphate + CO2 [RHEA:11492]
Other members. Genes: cbiB (ebA5199, Q5P0T9), cobD (ebA2136, Q5P5V1)
